# RNA polymerase - Rhodothermaceae bacterium RA
KEGG pathway rbar03020
Organism: Rhodothermaceae bacterium RA (Prokaryotes > Bacteria > Rhodothermota > unclassified Rhodothermaceae)
Projected from a reference pathway through KEGG orthologs, so not all of it need apply to this organism.
Class: Genetic Information Processing > Transcription

[Genes]
AWN76_005930: DNA-directed RNA polymerase subunit beta [K03043; EC 2.7.7.6]
AWN76_005925: DNA-directed RNA polymerase subunit beta' [K03046; EC 2.7.7.6]
AWN76_000585: DNA-directed RNA polymerase subunit alpha [K03040; EC 2.7.7.6]
